Organism: Rosa chinensis
Source: RchinensisCyc enzyme list, placed on PMN pathways by enzyme name (computationally predicted pathway/genome database)

Steps:
1. (2S)-eriodictyol + a reduced [NADPH-hemoprotein reductase] + dioxygen + H+ => 2-hydroxyeriodictyol + an oxidized [NADPH-hemoprotein reductase] + H2O (EC 1.14.14.162)
   no enzyme is linked to this step in the database
2. 2-hydroxyeriodictyol <=> 1-(3,4-dihydroxyphenyl)-3-(2,4,6-trihydroxyphenyl)propane-1,3-dione + H+ (spontaneous)
3. UDP-α-D-glucose + 1-(3,4-dihydroxyphenyl)-3-(2,4,6-trihydroxyphenyl)propane-1,3-dione => 1-(3,4-dihydroxyphenyl)-3-(3-C-glucosyl-2,4,6-trihydroxyphenyl)propane-1,3-dione + UDP + H+ (EC 2.4.1.360)
   enzyme: 1-(3,4-dihydroxyphenyl)-3-(2,4,6-trihydroxyphenyl)propane-1,3-dione 3-C-glucosyltransferase, encoded by RcHm_v2.0_Chr2g0166671, RcHm_v2.0_Chr2g0166701, RcHm_v2.0_Chr2g0166721, RcHm_v2.0_Chr4g0438831, RcHm_v2.0_Chr4g0438841
4. 1-(3,4-dihydroxyphenyl)-3-(3-C-glucosyl-2,4,6-trihydroxyphenyl)propane-1,3-dione => isoorientin + H2O (EC 4.2.1.M14)
   no enzyme is linked to this step in the database
5. 1-(3,4-dihydroxyphenyl)-3-(3-C-glucosyl-2,4,6-trihydroxyphenyl)propane-1,3-dione => orientin + H2O (EC 4.2.1.M14)
   no enzyme is linked to this step in the database
   follows step 3

Genes (5): RcHm_v2.0_Chr2g0166671, RcHm_v2.0_Chr2g0166701, RcHm_v2.0_Chr2g0166721, RcHm_v2.0_Chr4g0438831, RcHm_v2.0_Chr4g0438841

This is the pathway eriodictyol C-glucosylation

Identifier: PWY-7188
Synonyms: eriodictyol C-glucosylation
Pathway class: Flavone Biosynthesis
Linked pathways: (2S)-eriodictyol -> luteolin biosynthesis
Expected taxonomic range: Viridiplantae
Expected taxonomic range: Viridiplantae
References: PMID 17404902, 1824129, 16651765, 12026171, 11172671, 20647377, 19411659, 16494903

Summary (from the reference record of this pathway):
C-glycosides are widespread in the plant kingdom and have been shown to occur in at least 20 families of angiosperms. Moreover, they have also been found in insects and microbes [PMID 17404902] and are attributed to a broad range of biological activities. They act as antioxidants [PMID 1824129], show antimicrobial activity [PMID 16651765], facilitate mycorrhizal symbioses [PMID 12026171], screen and protect from UV and are valuable agents in preventing lipoprotein oxidation and cancer development [PMID 11172671] in humans. C-glycosideflavonoids represent the largest group of C-glycosides and are especially dominant in cereals such as maize, wheat and rice [PMID 17404902]. The special attachment of the aglycone directly to the C1 of the pyranose ring of a sugar confers high structural stability to the C-glycosides which even withstand acidic treatment. The pathway has been shown to proceed via 2-hydroxyflavanone precursors. This first committed reaction of the pathway is catalyzed by a flavanone 2-hydroxylase which hydoxylates the corresponding flavanones [PMID 20647377]. The C-glycosyltransferase only acts on the open form of the 2-hydroxyflavanones, i.e. dibenzoylmethane tautomers which are subsequently glycosylated in either the 6C or 8C position of the A ring [PMID 19411659]. In vitro experiments showed that upon acidic treatment the 2-hydroxyflavanone glucosides were dehydrated to the corresponding flavones forming a mixture of 6C and 8C-glycosylflavones. However, in planta experiments demonstrated the existence of a C-glycosylflavanone dehydratase which preferentially catalyzed the formation of 6C-glycosylflavones [PMID 19411659]. C-glycosylflavones extracted from rice revealed a pattern of β-D-glucose attached to 6C and β-D-arabinopyranose attached to 8C of the A-ring whereas in wheat the pattern was β-D-glucose in 6C and β-D-xylopyranose in the 8C position [PMID 16494903]. To date the characterized C-glycosyltransferases only act on UDP-α-D-glucose in vitro [PMID 19411659] and the question whether or not one or more C-glycosyltransferases are involved in the pathway remains to be shown. Besides orientin and isoorientin various other C-glycosylflavones in cereals are produced from either (2S)-naringenin (see C-glycosylflavone biosynthesis I) or (2S)-pinocembrin (see C-glycosylflavone biosynthesis III).
